Organism: Brassica oleracea
Source: PlantRegMap

Genes with the motif in their promoter (704):
LOC106292349, LOC106292350, LOC106292351, LOC106292558, LOC106292606, LOC106292621, LOC106292682, LOC106292691, LOC106292750, LOC106292840, LOC106292841, LOC106292848, LOC106292878, LOC106292894, LOC106293060, LOC106293120, LOC106293138, LOC106293399, LOC106293403, LOC106293444, LOC106293564, LOC106293617, LOC106293622, LOC106293699, LOC106293840,
LOC106293898, LOC106293938, LOC106294038, LOC106294236, LOC106294330, LOC106294365, LOC106294414, LOC106294539, LOC106294626, LOC106294922, LOC106294926, LOC106294955, LOC106294979, LOC106295072, LOC106295219, LOC106295256, LOC106295321, LOC106295401, LOC106295405, LOC106295502, LOC106295585, LOC106295643, LOC106295715, LOC106295777, LOC106295877,
LOC106295887, LOC106295911, LOC106296078, LOC106296125, LOC106296167, LOC106296314, LOC106296375, LOC106296422, LOC106296500, LOC106296508, LOC106296540, LOC106296564, LOC106296571, LOC106296752, LOC106296768, LOC106296914, LOC106297017, LOC106297411, LOC106297562, LOC106297669, LOC106297672, LOC106297734, LOC106297842, LOC106297881, LOC106298002,
LOC106298064, LOC106298147, LOC106298195, LOC106298200, LOC106298279, LOC106298308, LOC106298494, LOC106298606, LOC106298628, LOC106298659, LOC106298862, LOC106298863, LOC106298942, LOC106298990, LOC106299043, LOC106299051, LOC106299373, LOC106299395, LOC106299587, LOC106299610, LOC106299611, LOC106299630, LOC106299649, LOC106299660, LOC106299676,
LOC106299691, LOC106299712, LOC106299730, LOC106299766, LOC106299826, LOC106299833, LOC106299884, LOC106299894, LOC106299930, LOC106299935, LOC106300007, LOC106300162, LOC106300381, LOC106300438, LOC106300492, LOC106300557, LOC106300620, LOC106300726, LOC106300752, LOC106300772, LOC106300784, LOC106300814, LOC106300815, LOC106301002, LOC106301223,
LOC106301418, LOC106301547, LOC106301579, LOC106301622, LOC106301815, LOC106301821, LOC106301845, LOC106301906, LOC106301919, LOC106302135, LOC106302165, LOC106302181, LOC106302185, LOC106302228, LOC106302712, LOC106302736, LOC106302768, LOC106302796, LOC106302801, LOC106302956, LOC106303071, LOC106303196, LOC106303217, LOC106303236, LOC106303241,
LOC106303248, LOC106303281, LOC106303486, LOC106303586, LOC106303787, LOC106303794, LOC106303805, LOC106303823, LOC106303876, LOC106303960, LOC106304094, LOC106304130, LOC106304153, LOC106304227, LOC106304309, LOC106304422, LOC106304482, LOC106304697, LOC106304699, LOC106304778, LOC106304790, LOC106304805, LOC106304844, LOC106304859, LOC106304882,
LOC106304891, LOC106304979, LOC106305101, LOC106305114, LOC106305123, LOC106305164, LOC106305203, LOC106305395, LOC106305416, LOC106305427, LOC106305447, LOC106305460, LOC106305510, LOC106305516, LOC106305613, LOC106305867, LOC106306079, LOC106306080, LOC106306176, LOC106306256, LOC106306328, LOC106306435, LOC106306522, LOC106306616, LOC106306731,
LOC106306748, LOC106306760, LOC106306841, LOC106306965, LOC106307004, LOC106307104, LOC106307161, LOC106307330, LOC106307416, LOC106307432, LOC106307508, LOC106307670, LOC106307715, LOC106307719, LOC106307786, LOC106307967, LOC106308049, LOC106308094, LOC106308276, LOC106308301, LOC106308378, LOC106308685, LOC106308826, LOC106308836, LOC106309223,
LOC106309324, LOC106309549, LOC106309552, LOC106309605, LOC106309674, LOC106309745, LOC106309793, LOC106309867, LOC106309968, LOC106310264, LOC106310282, LOC106310594, LOC106310631, LOC106310719, LOC106310740, LOC106310780, LOC106310807, LOC106310839, LOC106311000, LOC106311013, LOC106311049, LOC106311060, LOC106311304, LOC106311341, LOC106311369,
LOC106311447, LOC106311465, LOC106311498, LOC106311517, LOC106311574, LOC106311740, LOC106311801, LOC106311809, LOC106311828, LOC106311841, LOC106311868, LOC106312028, LOC106312161, LOC106312208, LOC106312325, LOC106312361, LOC106312433, LOC106312558, LOC106312569, LOC106312755, LOC106312756, LOC106312856, LOC106312863, LOC106312919, LOC106312995,
LOC106313105, LOC106313241, LOC106313504, LOC106313534, LOC106313572, LOC106313588, LOC106313720, LOC106313758, LOC106313847, LOC106313889, LOC106313987, LOC106314006, LOC106314010, LOC106314296, LOC106314368, LOC106314592, LOC106314714, LOC106314794, LOC106314881, LOC106315003, LOC106315067, LOC106315118, LOC106315139, LOC106315343, LOC106315498,
LOC106315526, LOC106315540, LOC106315628, LOC106315644, LOC106315658, LOC106315694, LOC106315816, LOC106315889, LOC106316024, LOC106316116, LOC106316327, LOC106316339, LOC106316342, LOC106316380, LOC106316449, LOC106316489, LOC106316547, LOC106316584, LOC106316599, LOC106316600, LOC106316623, LOC106316667, LOC106316687, LOC106316728, LOC106316903,
LOC106316949, LOC106316965, LOC106317009, LOC106317290, LOC106317304, LOC106317313, LOC106317329, LOC106317332, LOC106317353, LOC106317366, LOC106317379, LOC106317422, LOC106317435, LOC106317517, LOC106317641, LOC106317663, LOC106317673, LOC106317685, LOC106317860, LOC106318012, LOC106318067, LOC106318168, LOC106318202, LOC106318244, LOC106318281,
LOC106318294, LOC106318335, LOC106318336, LOC106318427, LOC106318512, LOC106318515, LOC106318556, LOC106318599, LOC106318609, LOC106318657, LOC106318777, LOC106318820, LOC106319044, LOC106319168, LOC106319208, LOC106319260, LOC106319382, LOC106319500, LOC106319512, LOC106319590, LOC106319600, LOC106319716, LOC106319722, LOC106319785, LOC106319805,
LOC106320078, LOC106320140, LOC106320320, LOC106320361, LOC106320518, LOC106320737, LOC106320743, LOC106320915, LOC106320925, LOC106321013, LOC106321023, LOC106321048, LOC106321049, LOC106321059, LOC106321072, LOC106321117, LOC106321173, LOC106321311, LOC106321312, LOC106321361, LOC106321820, LOC106321845, LOC106321973, LOC106322103, LOC106322688,
LOC106322788, LOC106322831, LOC106322879, LOC106322881, LOC106322969, LOC106322970, LOC106323038, LOC106323080, LOC106323168, LOC106323204, LOC106323232, LOC106323235, LOC106323270, LOC106323416, LOC106323523, LOC106323793, LOC106324152, LOC106324371, LOC106324494, LOC106324537, LOC106324760, LOC106324774, LOC106324810, LOC106324829, LOC106324841,
LOC106324854, LOC106324856, LOC106324870, LOC106324897, LOC106324937, LOC106324962, LOC106325091, LOC106325285, LOC106325538, LOC106325549, LOC106325602, LOC106325783, LOC106325873, LOC106326044, LOC106326161, LOC106326181, LOC106326217, LOC106326220, LOC106326247, LOC106326375, LOC106326379, LOC106326470, LOC106326475, LOC106326506, LOC106326543,
LOC106326659, LOC106326743, LOC106326747, LOC106326809, LOC106326893, LOC106326912, LOC106327005, LOC106327084, LOC106327118, LOC106327149, LOC106327214, LOC106327253, LOC106327338, LOC106327357, LOC106327462, LOC106327466, LOC106327549, LOC106327632, LOC106327658, LOC106327696, LOC106327794, LOC106327825, LOC106328050, LOC106328204, LOC106328289,
LOC106328299, LOC106328324, LOC106328390, LOC106328530, LOC106328549, LOC106328565, LOC106328574, LOC106328590, LOC106328770, LOC106328788, LOC106328789, LOC106328807, LOC106329088, LOC106329184, LOC106329219, LOC106329260, LOC106329301, LOC106329305, LOC106329342, LOC106329389, LOC106329416, LOC106329447, LOC106329629, LOC106329798, LOC106329907,
LOC106329984, LOC106330032, LOC106330092, LOC106330242, LOC106330250, LOC106330287, LOC106330327, LOC106330540, LOC106330619, LOC106330992, LOC106331209, LOC106331251, LOC106331268, LOC106331353, LOC106331432, LOC106331434, LOC106331506, LOC106331711, LOC106331716, LOC106331738, LOC106331816, LOC106331881, LOC106331929, LOC106331973, LOC106332025,
LOC106332101, LOC106332186, LOC106332357, LOC106332383, LOC106332428, LOC106332513, LOC106332762, LOC106332775, LOC106332788, LOC106332860, LOC106332907, LOC106332933, LOC106332934, LOC106332936, LOC106333086, LOC106333111, LOC106333169, LOC106333260, LOC106333422, LOC106333554, LOC106333612, LOC106333624, LOC106333823, LOC106333858, LOC106334087,
LOC106334162, LOC106334644, LOC106334663, LOC106334674, LOC106334676, LOC106334678, LOC106334722, LOC106334961, LOC106334972, LOC106335090, LOC106335163, LOC106335177, LOC106335231, LOC106335298, LOC106335341, LOC106335377, LOC106335433, LOC106335434, LOC106335549, LOC106335686, LOC106335775, LOC106335803, LOC106335835, LOC106335891, LOC106335892,
LOC106335962, LOC106335968, LOC106336018, LOC106336040, LOC106336074, LOC106336085, LOC106336142, LOC106336164, LOC106336230, LOC106336327, LOC106336555, LOC106336804, LOC106336827, LOC106336859, LOC106336868, LOC106336915, LOC106337034, LOC106337100, LOC106337198, LOC106337255, LOC106337271, LOC106337292, LOC106337348, LOC106337372, LOC106337548,
LOC106337583, LOC106337673, LOC106337807, LOC106338201, LOC106338216, LOC106338367, LOC106338527, LOC106338575, LOC106338646, LOC106338685, LOC106338915, LOC106338962, LOC106338996, LOC106339044, LOC106339095, LOC106339219, LOC106339247, LOC106339294, LOC106339378, LOC106339622, LOC106339668, LOC106339685, LOC106339714, LOC106339798, LOC106339886,
LOC106339918, LOC106340098, LOC106340114, LOC106340147, LOC106340157, LOC106340198, LOC106340227, LOC106340251, LOC106340284, LOC106340291, LOC106340324, LOC106340350, LOC106340527, LOC106340543, LOC106340621, LOC106340639, LOC106340879, LOC106340885, LOC106340907, LOC106341010, LOC106341076, LOC106341092, LOC106341104, LOC106341106, LOC106341140,
LOC106341208, LOC106341212, LOC106341231, LOC106341240, LOC106341245, LOC106341263, LOC106341279, LOC106341304, LOC106341711, LOC106341912, LOC106341915, LOC106341932, LOC106341982, LOC106341984, LOC106342141, LOC106342201, LOC106342216, LOC106342310, LOC106342589, LOC106342656, LOC106342681, LOC106342724, LOC106342817, LOC106342839, LOC106342857,
LOC106342910, LOC106343045, LOC106343072, LOC106343412, LOC106343465, LOC106343507, LOC106343556, LOC106343648, LOC106343704, LOC106343712, LOC106343724, LOC106343744, LOC106343881, LOC106343959, LOC106344238, LOC106344259, LOC106344262, LOC106344346, LOC106344448, LOC106344522, LOC106344571, LOC106344669, LOC106344895, LOC106344907, LOC106344909,
TRNAC-GCA, TRNAD-GUC, TRNAE-CUC, TRNAP-UGG

Regulon: LOC106313500 targets
